Exchange and demand reactions in Hallella seregens ATCC 51272
Subsystem of 1336250.3 (emmamglass/ProbioticsAndWomensHealth), a genome-scale metabolic model of Hallella seregens ATCC 51272. It holds 51 reactions.

Boundary reactions, extracellular, both ways: Ca2+; Citrulline; Tetrathionate; D-Ribose; K+; Thiamin; Cl-; Riboflavin; Fe2+; Oxaloacetate; L-Methionine; D-Fructose; Thyminose; PAN; Deoxyadenosine; L-Leucine; BIOT; Mn2+; L-Alanine; Mg; L-Tyrosine; Co2+; Pyridoxol; Phosphate; L-Phenylalanine; Deoxycytidine; L-Tryptophan; L-Glutamate; Na+; Citrate; Folate; L-Proline; L-Valine; methymenaquinol 7; H2O; H+; D-mannose-6-phosphate; Sulfite; L-Arginine; L-Asparagine; L-Aspartate; L-Cysteine; L-Glutamine; Glycine; L-Histidine; L-Isoleucine; L-Lysine; L-Serine; L-Threonine; D-Glucose.

Boundary reactions, cytosol, leaves the system: Biomass.